UDP-N-acetyl-alpha-D-glucosamine biosynthesis in Linnemannia elongata AG-77

Class: Nucleotide-sugar biosynthesis. Proteins placed by automatic annotation (unreviewed entries).

Sub-pathway: N-acetyl-alpha-D-glucosamine 1-phosphate from alpha-D-glucosamine 6-phosphate (route I)
Step 1 of 2: glucosamine-phosphate N-acetyltransferase (EC 2.3.1.4). Genes: K457DRAFT_158408 (A0A197JKR5), K457DRAFT_1834446 (A0A197JP87)
  D-glucosamine 6-phosphate + acetyl-CoA = N-acetyl-D-glucosamine 6-phosphate + CoA + H(+) [RHEA:10292]
Step 2 of 2: phosphoacetylglucosamine mutase (EC 5.4.2.3). Genes: K457DRAFT_139090 (A0A197JRQ5)
  N-acetyl-alpha-D-glucosamine 1-phosphate = N-acetyl-D-glucosamine 6-phosphate [RHEA:23804]

Sub-pathway: alpha-D-glucosamine 6-phosphate from D-fructose 6-phosphate
Step 1 of 1: glutamine--fructose-6-phosphate transaminase (isomerizing) (EC 2.6.1.16). Genes: K457DRAFT_77079 (A0A197JU15), K457DRAFT_135088 (A0A197K4F2)
  D-fructose 6-phosphate + L-glutamine = D-glucosamine 6-phosphate + L-glutamate [RHEA:13237]

Not placed at a step:
Other members. Genes: K457DRAFT_134483 (A0A197K858)
